One subsystem of 10089 (GEMsforTrophicLevels), a genome-scale metabolic model of Mus caroli: 1648 reactions (part 2 of 2).

reaction | equation | compartment | EC | gene rule | PMID
Boundary reactions, extracellular, both ways: Isolecyl-Aspartate; Isolecyl-Glutaminyl-Glutamate; Isolecyl-Glycyl-Arginine; Isolecyl-Prolyl-Lysine; Isolecyl-Seryl-Arginine; Isolecyl-Tryptophanyl-Tyrosine; Leucyl-Alanyl-Arginine; Leucyl-Asparaginyl-Aspartate; Leucyl-Aspartyl-Lysine; Leucyl-Leucyl-Tryptophan; Leucyl-Proline; Leucyl-Prolyl-Arginine; Leucyl-Seryl-Tryptophan; Leucyl-Tryptophan; Leucyl-Tryptophanyl-Arginine; Leucyl-Tyrosyl-Tyrosine; Leucyl-Valine; Lysyl-Arginyl-Leucine; Lysyl-Cysteinyl-Histidine; Lysyl-Glutaminyl-Phenylalanine; Lysyl-Glutamyl-Glutamate; Lysyl-Lysyl-Lysine; Lysyl-Phenylalanyl-Isoleucine; Lysyl-Tryptophanyl-Arginine; Lysyl-Tyrosyl-Isoleucine; Lysyl-Valyl-Phenylalanine; Lysyl-Valyl-Tryptophan; Methionyl-Arginyl-Leucine; Methionyl-Asparaginyl-Tyrosine; Methionyl-Glutaminyl-Tyrosine; Methionyl-Glycyl-Arginine; Methionyl-Histidyl-Lysine; Methionyl-Methionyl-Isoleucine; Methionyl-Phenylalanyl-Arginine; Methionyl-Tryptophanyl-Phenylalanine; Phenylalanyl-Asparaginyl-Methionine; Phenylalanyl-Aspartate; Phenylalanyl-Glutaminyl-Phenylalanine; Phenylalanyl-Leucine; Phenylalanyl-Leucyl-Aspartate; Phenylalanyl-Leucyl-Histidine; Phenylalanyl-Lysyl-Alanine; Phenylalanyl-Lysyl-Proline; Phenylalanyl-Phenylalanine; Phenylalanyl-Phenylalaninyl-Asparagine; Phenylalanyl-Phenylalaninyl-Threonine; Phenylalanyl-Prolyl-Arginine; Phenylalanyl-Seryl-Tryptophan; Phenylalanyl-Threonyl-Lysine; Phenylalanyl-Tryptophanyl-Leucine; Phenylalanyl-Tyrosine; Phenylalanyl-Tyrosinyl-Glutamine; Phenylalanyl-Tyrosinyl-Lysine; Prolyl-Arginyl-Aspartate; Prolyl-Arginyl-Cysteine; Prolyl-Asparaginyl-Cysteine; Prolyl-Cysteine; Prolyl-Glutaminyl-Proline; Prolyl-Glutamatsyl-Lysine; Prolyl-Histidine; Prolyl-Histidyl-Tyrosine; Prolyl-Leucyl-Arginine; Prolyl-Lysyl-Proline; Prolyl-Phenylalanine; Prolyl-Prolyl-Arginine; Prolyl-Prolyl-Proline; Prolyl-Tryptophanyl-Lysine; Prolyl-Tryptophanyl-Threonine; Prolyl-Valyl-Glutamine; Seryl-Arginyl-Alanine; Seryl-Arginyl-Tryptophan; Seryl-Cysteinyl-Arginine; Seryl-Glycyl-Glutamate; Seryl-Lysyl-Histidine; Seryl-Phenylalanyl-Lysine; Seryl-Tryptophanyl-Histidine; Threonyl-Arginyl-Tyrosine; Threonyl-Asparaginyl-Tyrosine; Threonyl-Glutaminyl-Glutamate; Threonyl-Glutaminyl-Tyrosine; Threonyl-Histidinyl-Histidine; Threonyl-Isoleucyl-Arginine; Threonyl-Methionyl-Arginine; Threonyl-Phenylalanyl-Arginine; Threonyl-Seryl-Arginine; Threonyl-Threonyl-Arginine; Threonyl-Tyrosyl-Methionine; Tryptophanyl-Alanyl-Proline; Tryptophanyl-Arginyl-Alanine; Tryptophanyl-Aspartyl-Aspartate; Tryptophanyl-Glutaminyl-Glutamine; Tryptophanyl-Glutamyl-Glycine; Tryptophanyl-Glutamyl-Leucine; Tryptophanyl-Glutamyl-Proline; Tryptophanyl-Glutamyl-Tyrosine; Tryptophanyl-Glycyl-Leucine; Tryptophanyl-Glycyl-Phenylalanine; Tryptophanyl-Glycyl-Valine; Tryptophanyl-Histidyl-Methionine; Tryptophanyl-Isoleucyl-Lysine; Tryptophanyl-Isoleucyl-Tryptophan; Tryptophanyl-Leucyl-Valine; Tryptophanyl-Lysine; Tryptophanyl-Methionyl-Arginine; Tryptophanyl-Methionyl-Valine; Tryptophanyl-Phenylalanine; Tryptophanyl-Prolyl-Glycine; Tryptophanyl-Prolyl-Leucine; Tryptophanyl-Prolyl-Valine; Tryptophanyl-Seryl-Tyrosine; Tryptophanyl-Threonyl-Glutamate; Tryptophanyl-Threonyl-Isoleucine; Tryptophanyl-Threonyl-Tyrosine; Tryptophanyl-Tyrosyl-Glutamine; Tryptophanyl-Tyrosyl-Tyrosine; Tryptophanyl-Valyl-Aspartate; Tyrosyl-Alanine; Tyrosyl-Alaninyl-Phenylalanine; Tyrosyl-Arginyl-Glutamate; Tyrosyl-Arginyl-Serine; Tyrosyl-Aspartyl-Arginine; Tyrosyl-Cysteinyl-Glycine; Tyrosyl-Cysteinyl-Threonine; Tyrosyl-Glutamate; Tyrosyl-Leucyl-Arginine; Tyrosyl-Phenylalanyl-Tyrosine; Tyrosyl-Threonine; Tyrosyl-Tryptophanyl-Phenylalanine; Tyrosyl-Tyrosine; Tyrosyl-Valyl-Methionine; Valyl-Arginyl-Glycine; Valyl-Histidyl-Asparagine; Valyl-Leucyl-Phenylalanine; Valyl-Lysyl-Tyrosine; Valyl-Phenylalanyl-Arginine; Valyl-Prolyl-Tryptophan; Valyl-Seryl-Arginine; Valyl-Tryptophanyl-Phenylalanine; Valyl-Tryptophanyl-Valine; Valyl-Valine; Tryptophanyl-Glycyl-Aspartate; SM pool; Hexanoate (N-C6:0); L-Homocystine; core 4; F1alpha; D-Galactosamine; glcnac-alpha-1,4-core 1; Menaquinone-10; Menaquinone-11.
Boundary reactions, extracellular, both ways: Menaquinone-7; Menaquinone-9; de-Fuc form of PA6 (wo peptide linkage); lipoamide; N-acetylgalactosamine; N-acetylneuraminate; creatine-phosphate; cis-aconitate; azelaic acid; phosphatidate-LD-TAG pool; O-methylhippurate; glycogenin G4G4; 3alpha,7alpha-dihydroxy-5beta-cholestanate; 3alpha,7alpha,12alpha-trihydroxy-5beta-cholestanate; 5beta-cholestane-3alpha,7alpha,26-triol; 7alpha-hydroxycholest-4-en-3-one; 7alpha,12alpha-dihydroxycholest-4-en-3-one; 7-Ketolithocholate; 2-oxobutyrate; Glutarate; D-gluconic acid; fumarate; Glycylleucine; Glycyl-Phenylalanine; Glycylproline; malate; PPi; indoleacetate; NH4+; galactitol; D-glucarate; glucuronate; maltohexaose; putrescine; spermidine; xanthine; 4-hydroxybenzoate; 3,4-dihydroxyphenylacetate; Menaquinone-8; Indole; Methanethiol; phenylpyruvate; tyramine; 2-hydroxyphenylacetate; lanosterol; vanillylmandelate; glyoxalate; 2-methylbutyrylglycine; 3-methylcrotonoylglycine; isovalerylglycine; N-Acetyl-Tyrosine; Succinylacetone; Vanil-Lactate; N-Acetylvanilalanine; 2-Hydroxy-3-Methyl-Valerate; 2-Hydroxy-Isovalerate; 2-Methyl-3-Hydroxy-Butyrate; 2-Methyl-3-Hydroxy-Valerate; 3-Hydroxy-3-Methyl-Glutarate; 3-Methyl-Glutaconate; 3-Methyl-Glutarate; Propionyl-Glycine; Mevalonate-Lactone; Tiglyl Glycine; 3-Hydroxy-Glutarate; Glutaconate; 3-Hydroxyisovaleric Acid; 3-Hydroxy-Adipate; 3-Hydroxy-Sebacic Acid; 3-Hydoxy-Suberic Acid; 5-Hydroxyhexanoic Acid; 7-Hydroxy-Octanoate; Ethylmalonic Acid; Hexanoyl-Glycine; Methyl-Succinate; Suberyl-Glycine; 4-Hydroxy-Butyrate; 2-Hydroxy-Isocaproate; 2-Hydroxy-Glutarate; 7Z,10Z-Hexadecadienoic Acid; (Z,Z,Z)-7,10,13-Hexadecatrienoic Acid; Trans-Delta-2-Heptadecanoic Acid; Trans,Cis,Cis-2,11,14-Eicosatrienoic Acid; 5,8,11,14,17-Eicosapentenoic Acid; isobutyrylglycine; N-acetyl-L-cysteine; 4-coumarate; succinate semialdehyde; 15(R)-HEPE; ecgonine-methyl ester; 12-hydroxy-arachidonate; 18-hydroxy-arachidonate; squalene; 5-guanidino-2-oxopentanoate; 4-androstene-3,17-dione; dehydroepiandrosterone; 16alpha-hydroxydehydroepiandrosterone; 5alpha-androstane-3,17-dione; 5alpha-androstane-3alpha,17beta-diol; estrone; 2-hydroxyestrone; 2-hydroxyestradiol-17beta; 2-methoxyestrone; 2-methoxyestradiol-17beta; 21-hydroxyallopregnanolone; 11-deoxycortisol; 11-deoxycorticosterone; pregnenolone; allopregnanolone; 17alpha-hydroxyprogesterone; 17alpha-hydroxypregnenolone; 5alpha-pregnane-3,20-dione; cholesterol-ester-palm; pregnenolone sulfate; 17alpha-hydroxypregnenolone sulfate; 24-hydroxycholesterol; 26-hydroxycholesterol; 25-hydroxycholesterol; desmosterol; cholesterol-sulfate; 3-iodo-L-tyrosine; 3,5-diiodo-L-tyrosine; 13-cis-retinoate; 9-cis-retinoate; 2,5-dihydroxybenzoate; 3,4-dihydroxymandelate; formyl-N-acetyl-5-methoxykynurenamine; peroxynitrite; (18R)-HEPE; 5(S)-HEPE; 5,15-DiHETE; 15-deoxy-prostaglandin J2; 11-dehydro-thromboxane B2; 4-hydroxy-2-nonenal; homocysteine-thiolactone; gamma-glutamyl-cysteine; N8-acetylspermidine; 5-methoxytryptophol; melatonin; 6-hydroxymelatonin; tryptamine; picolinic acid; N-methylsalsolinol; salsolinol; uroporphyrin I; N-methylhistamine; porphobilinogen; 1,3-diaminopropane; methylamine; propane-1,2-diol.
Boundary reactions, extracellular, both ways: S-adenosylmethioninamine; L-xylulose; D-xylulose; malonic-dialdehyde; sphingosine; hexadecenoylcarnitine(9); imidazole-4-acetate; 5-hydroxytryptophol; 5,10-methylene-THF; protoporphyrin; aminoacetone; quinonoid dihydrobiopterin; sphinganine; selenomethionine; N1-acetylspermidine; calcitriol; pristanic acid; 12,13-hydroxyoctadec-9(z)-enoate; 9,10-hydroxyoctadec-12(Z)-enoate; fructose-1,6-bisphosphate; cocaine; 5-amino-2-oxopentanoic acid; Very Low Density Lipoprotein; Intermediate Density Lipoprotein; Low Density Lipoprotein; High Density Lipoprotein; apoB100; apoC1; apoC2; apoC3; apoE; Dopamine 4-O-Sulphate; Dopamine-4-O-Glucuronide; Dopamine-3-O-Glucuronide; 4-S-Glutathionyl-5,6-Dihydroxyindoline; 5-S-Cysteinyldopamine; 5-S-glutathionyl-dopamine; 6,7-dihydroxy-1,2,3,4-tetrahydroisoquinoline; 1,2-dehydrosalsolinol; GD3; glucosylceramide pool; GM3; CMP-N-acetylneuraminate; GD2; GD1a; 3,4-Dihydroxyphenylethanol; 12-Dehydrocholic acid; 12-Oxodeoxycholic acid; 12oxo-3alpha,7alpha-Dihydroxy-5beta-cholan-24-oic acid; 3-Dehydrochenodeoxychollyc acid; 7oxo-3alpha-hydroxy-5beta-cholan-24-oic acid; 3-Dehydrocholic acid; 3oxo-7alpha,12alpha-Dihydroxy-5beta-cholan-24-oic acid; 3-dehydro-Deoxycholate; 3-dehydro-Lithocholate; 7-Dehydrochenodeoxycholic acid; 7oxo-3alpha-hydroxy-5beta-cholan-24-oic acid; 7-Dehydrocholic acid; 7-Oxodeoxycholic acid; 7oxo-3alpha,12alpha-Dihydroxy-5beta-cholan-24-oic acid; Cholic acid-24glucuronide, CA-24G; Cholic acid 3-sulfate; Chenodeoxycholic acid-24glucuronide, CDCA-24G; Chenodeoxycholic acid-3glucuronide, CDCA-3G; Coprostanol; Deoxycholic acid-24glucuronide, CDA-24G; Deoxycholic acid-3glucuronide, CDA-3G; Deoxycholic acid 3-sulfate; Glycocholic acid 3-sulfate; Glycochenodeoxycholic acid 3-sulfate; Glycodeoxycholic acid 3-sulfate; Glycoursodeoxycholic acid 3-sulfate; Hyocholic acid-24glucuronide, HCA-24G; Hyocholic acid-6glucuronide, HCA-6G; Hyodeoxycholic acid-24glucuronide, HDCA-24G; Hyodeoxycholic acid-6glucuronide, HDCA-6G; Hyocholic acid; gamma-Muricholate; Isochenodeoxycholic acid; 3beta,7alpha-Dihydroxy-5beta-cholanic acid; Isochenodeoxycholic acid; 3beta,7alpha,12alpha-Trihydroxy-5beta-cholanic acid; Lithocholic acid-24glucuronide, CDCA-24G; Lithocholic acid-3glucuronide, CDCA-3G; Lithocholic acid 3-sulfate; Taurocholic acid 3-sulfate; Taurochenodeoxycholic acid 3-sulfate; Taurodeoxycholic acid 3-sulfate; Taurohyocholic acid; N-(3alpha,6alpha,7alpha-Trihydroxy-5beta-cholan-24-oyl)taurine; Tauroursodeoxycholic acid 3-sulfate; Ursocholic acid; 3alpha,7beta,12alpha-Trihydroxy-5beta-cholan-24-oic acid; 3alpha,7beta,12alpha-Trihydroxy-5beta-cholanic acid; 7beta-Hydroxyisocholic acid; 7-Epicholic acid; Ursodeoxycholic acid 3-sulfate; 12-HT or M-VI, 12-hydroxy tacrolimus; 13,31-O-Didesmethyl-tacrolimus; 13-O-desmethyl tacrolimus, 13-DMT or M-I; 1,4-Dihydroxy-midazolam; 13,15-O-didesmethyl tacrolimus; 15,31-O-Didesmethyl-tacrolimus; 15-DMT or M-III, 15-O-desmethyl tacrolimus; 1-hydroxy S-ibuprofen; 1-hydroxy S-ibuprofen-glucuronide; 1'-OH-midazolam-glucuronide; 1'-OH-midazolam; 2-hydroxy-atorvastatin-acid / ortho-hydroxy-atorvastatin acid; 2-hydroxy-atorvastatin-acyl-glucuronide; 2-hydroxy-atorvastatin-lactone / ortho-hydroxy-atorvastatin lactone; 2-hydroxy-atorvastatin-lactone-glucuronide; 2-hydroxy-R-ibuprofen; 2-hydroxy-S-ibuprofen; 2-hydroxy S-ibuprofen-glucuronide; 31-DMT or M-II, 31-O-desmethyl tacrolimus; 3'-alpha,5'beta-dihydroxy-pravastatin / 3'-alpha5'beta6'beta-trihydroxy pravastatin; 3',5'-dihydrodiol-simvastatin-lactone form; 3-hydroxy R-ibuprofen; 3-hydroxy S-ibuprofen; 3-hydroxy S-ibuprofen-glucuronide; 3''-hydroxy-lovastatin acid form; 3'-S-hydroxy-pravastatin; 3'-S-hydroxy-pravastatin-tetranor; 3'-hydroxy-simvastatin-acid form; 3-alpha-iso-pravastatin; 3-hydroxy-acetaminophen; 4-beta-OH-gliclazide; 4-hydroxy-atorvastatin-acid / para-hydroxy-atorvastatin acid; 4-hydroxy-atorvastatin-lactone / para-hydroxy-atorvastatin lactone; 4-OH-midazolam-glucuronide; 4-OH-midazolam; 3-keto-5,6,-dihydroxy-pravastatin; 5,6-epoxy-3-alpha-iso-pravastatin; 5-hydroxy-fluvastatin; 5-hydroxy-fluvastatin-glucuronide; 6-alpha-OH-gliclazide; 6-beta-OH-gliclazide; 6-beta-OH-gliclazide-glucuronide; 6'-beta-carboxy-simvastatin-acid form; 6-epipravastatin; 6'-beta-hydroxy-lovastatin lactone form; 6'-beta-hydroxy-methyl-simvastatin-acid form; 6'-beta-hydroxy simvastatin acid; 6'-exomethylene-lovastatin-acid form; 6'-exomethylene-lovastatin lactone form; 6-hydroxy-fluvastatin; 6-hydroxy-fluvastatin-glucuronide; 7-alpha-OH-gliclazide; 7-beta-OH-gliclazide; 7-beta-OH-gliclazide-glucuronide; 7-hydroxy-3-alpha-iso-pravastatin; acetaminophen/paracetamol; Acetaminophen glucuronide; acetaminophen-glutathione-conjugate; allopurinol; AM19 (cyclosporine); AM1A4N (cyclosporine); AM1Ac (cyclosporine); AM1A (cyclosporine); AM1AL (cyclosporine); AM1c4N9 (cyclosporine); AM1c9 (cyclosporine); AM1c (cyclosporine); AM1c-glucuronide (cyclosporine).
Boundary reactions, extracellular, both ways: AM1 (cyclosporine); AM4N9 (cyclosporine); AM4N (cyclosporine); AM9 (cyclosporine); atorvastatin-acid; atorvastatin-lactone; R-carboxy ibuprofen; S-carboxy ibuprofen; S-carboxy ibuprofen glucuronide; carboxy-gliclazide; cerivastatin; cerivastatin-M1; cerivastatin-M23; cerivastatin-M24; cyclosporine; cyclosporine-sulphate; cysteine-conjugate-acetaminophen; deoxy-fluvastatin-dinor; N-desisopropyl-fluvastatin; dehydro-gliclazide; desacyl dehydro-pravastatin; 31-O-Desmethyl,19-Hydroxy,37, 39-Epoxy-tacrolimus; fluvastatin; des-isopropyl-dihydro-fluvastatin-tetranor; des-isopropyl-dihydro-fluvastatin-tetranor-glucuronide; glucuronide-conjugate of 3-methoxy-acetaminophen; Gliclazide; glucuronide-thiomethyl-acetaminophen conjugate; ibuprofen-R; ibuprofen-S; ibuprofen acyl glucuronide; 3'-hydroxy-iso-delta-4',5'-hydroxy acid form of lovastatin; Losartan-E3174/ losartan-M6; Losartan; Losartan-N1-glucuronide; Losartan-M1; Losartan-M2; Losartan-M4 (glucuronide derivative); Losartan-M5; Losartan-N2-glucuronide / Losartan-M7; lovastatin lactone form; Midazolam; Midazolam-glucuronide; acetaminophen-mercapturate-conjugate/N-acetyl-cysteine-acetaminophen; Methyl-hydroxy-gliclazide; N-desmethyl-rosuvastatin; acid metabolite of nifedipine; lactone form of nifedipine; Nitropyridine metabolite of nifedipine; hydroxy metabolite of nifedipine; oxypurinol; oxypurinol-1-riboside; oxypurinol-7-riboside; des-isoproylpropionic-acid-fluvastatin; pitavastatin; pitavastatin-lactone; pitavastatin-M3; pravastatin; pravastatin glucuronide; rosuvastatin; rosuvastatin-5S-lactone; sulphate-conjugate-3-methoxy-acetaminophen; simvastatin lactone form; simvastatin dihydroxy acid form; sulphate-conjugate of thiomethyl-acetaminophen; sulphate-conjugate-acetaminophen; Tacrolimus; taurine conjugate of S-ibuprofen; threo-isomer of fluvastain; trans-lactone-fluvastatin; Torasemide; Torasemide-M1; Torasemide-M3; Torasemide-M5; triol metabolite of pravastatin; thiomethyl-sulphoxide-acetaminophen-glucuronide; thiomethyl-sulphoxide-acetaminophen-sulphate; 1-alpha,25-dihydroxyvitamin D2; 2-arachidonoylglycerol; TAG-chylomicron pool; 1,2-diacylglycerol-chylomicron pool; fatty acid-chylomicron pool; 1-acylglycerol-chylomicron pool; 1,2-diacylglycerol-VLDL pool; fatty acid-VLDL pool; 1-acylglycerol-VLDL pool; fatty acid-uptake pool; (10Z)-heptadecenoic acid; (11Z,14Z)-eicosadienoic acid; (11Z,14Z,17Z)-eicosatrienoic acid; (13Z)-eicosenoic acid; (13Z)-octadecenoic acid; (13Z,16Z)-docosadienoic acid; (7Z)-octadecenoic acid; (7Z)-tetradecenoic acid; 10,13,16,19-docosatetraenoic acid; 10,13,16-docosatriynoic acid; 12,15,18,21-tetracosatetraenoic acid; 13,16,19-docosatrienoic acid; 7-palmitoleic acid; 8,11-eicosadienoic acid; 9-eicosenoic acid; 9-heptadecylenic acid; cis-cetoleic acid; henicosanoic acid; mead acid; nonadecylic acid; physeteric acid; tricosanoic acid; tridecylic acid; ximenic acid; activation-ppara; bile-PC pool; carbonate; retinyl palmitate; Li+; guanidine; metformin; quinidine; Mg2+; Cu2+; cimetidine; biomass; 20-hydroxy-arachidonate; chenodiol; LacCer pool; Chylomicron Lipoprotein; steroids; xenobiotics; arachidonate derivatives; 1,2-diacylglycerol-LD-PC pool; N-formyl-L-glutamate; alpha-muricholic acid; beta-muricholic acid; dehydrocholic acid; tauro-alpha-muricholic acid; omega-muricholic acid; taurohyocholic acid; glycohyocholic acid; glycohyodeoxycholic acid; glycodehydrocholic acid; hyocholic acid; tauro-omega-muricholic acid; tauro-beta-muricholic acid; murideoxycholic acid; taurodehydrocholic acid; tauro-hyodeoxycholic acid.

Subsystem: Exchange/demand reactions